Glycerophospholipid metabolism in Streptomyces zinciresistens K42
Subsystem of EMBL GEMs Streptomyces zinciresistens K42, a genome-scale metabolic model of Streptomyces zinciresistens K42. It holds 87 reactions and 20 genes.
The model file names no subsystems; reactions are grouped by the subsystem or pathway that their identifiers have in BiGG, VMH, KEGG or MetaCyc, so a group may be only a fragment of its pathway.

1. 2-acyl-glycerophospho-ethanolamine acyltransferase (n-C12:0) (2AGPEAT120)
   2-Acyl-sn-glycero-3-phosphoethanolamine (n-C12:0) + ATP + Dodecanoate (n-C12:0) → AMP + Phosphatidylethanolamine (didodecanoyl, n-C12:0) + Diphosphate  (cytosol)
   Genes: WP_007493082.1 or WP_043727607.1

2. 2-acyl-glycerophospho-ethanolamine acyltransferase (n-C14:0) (2AGPEAT140)
   2-Acyl-sn-glycero-3-phosphoethanolamine (n-C14:0) + ATP + Tetradecanoate (n-C14:0) → AMP + Phosphatidylethanolamine (ditetradecanoyl, n-C14:0) + Diphosphate  (cytosol)
   Genes: WP_007493082.1 or WP_043727607.1

3. 2-acyl-glycerophospho-ethanolamine acyltransferase (n-C14:1) (2AGPEAT141)
   2-Acyl-sn-glycero-3-phosphoethanolamine (n-C14:1) + ATP + Tetradecenoate (n-C14:1) → AMP + Phosphatidylethanolamine (ditetradec-7-enoyl, n-C14:1) + Diphosphate  (cytosol)
   Genes: WP_007493082.1 or WP_043727607.1

4. 2-acyl-glycerophospho-ethanolamine acyltransferase (n-C16:0) (2AGPEAT160), EC 2.3.1.40
   2-Acyl-sn-glycero-3-phosphoethanolamine (n-C16:0) + ATP + Hexadecanoate (n-C16:0) → AMP + Phosphatidylethanolamine (dihexadecanoyl, n-C16:0) + Diphosphate  (cytosol)
   Genes: WP_007493082.1 or WP_043727607.1

5. 2-acyl-glycerophospho-ethanolamine acyltransferase (n-C16:1) (2AGPEAT161)
   2-Acyl-sn-glycero-3-phosphoethanolamine (n-C16:1) + ATP + Hexadecenoate (n-C16:1) → AMP + Phosphatidylethanolamine (dihexadec-9enoyl, n-C16:1) + Diphosphate  (cytosol)
   Genes: WP_007493082.1 or WP_043727607.1

6. 2-acyl-glycerophospho-ethanolamine acyltransferase (n-C18:0) (2AGPEAT180), EC 2.3.1.40
   2-Acyl-sn-glycero-3-phosphoethanolamine (n-C18:0) + ATP + Octadecanoate (n-C18:0) → AMP + Phosphatidylethanolamine (dioctadecanoyl, n-C18:0) + Diphosphate  (cytosol)
   Genes: WP_007493082.1 or WP_043727607.1

7. 2-acyl-glycerophospho-ethanolamine acyltransferase (n-C18:1) (2AGPEAT181)
   2-Acyl-sn-glycero-3-phosphoethanolamine (n-C18:1) + ATP + Octadecenoate (n-C18:1) → AMP + Phosphatidylethanolamine (dioctadec-11-enoyl, n-C18:1) + Diphosphate  (cytosol)
   Genes: WP_007493082.1 or WP_043727607.1

8. 2-acyl-glycerophospho-glycerol acyltransferase (n-C12:0) (2AGPGAT120)
   2-Acyl-sn-glycero-3-phosphoglycerol (n-C12:0) + ATP + Dodecanoate (n-C12:0) → AMP + Phosphatidylglycerol (didodecanoyl, n-C12:0) + Diphosphate  (cytosol)
   Genes: WP_007493082.1 or WP_043727607.1

9. 2-acyl-glycerophospho-glycerol acyltransferase (n-C14:0) (2AGPGAT140)
   2-Acyl-sn-glycero-3-phosphoglycerol (n-C14:0) + ATP + Tetradecanoate (n-C14:0) → AMP + Phosphatidylglycerol (ditetradecanoyl, n-C14:0) + Diphosphate  (cytosol)
   Genes: WP_007493082.1 or WP_043727607.1

10. 2-acyl-glycerophospho-glycerol acyltransferase (n-C14:1) (2AGPGAT141)
   2-Acyl-sn-glycero-3-phosphoglycerol (n-C14:1) + ATP + Tetradecenoate (n-C14:1) → AMP + Phosphatidylglycerol (ditetradec-7-enoyl, n-C14:1) + Diphosphate  (cytosol)
   Genes: WP_007493082.1 or WP_043727607.1

11. 2-acyl-glycerophospho-glycerol acyltransferase (n-C16:0) (2AGPGAT160)
   2-Acyl-sn-glycero-3-phosphoglycerol (n-C16:0) + ATP + Hexadecanoate (n-C16:0) → AMP + Phosphatidylglycerol (dihexadecanoyl, n-C16:0) + Diphosphate  (cytosol)
   Genes: WP_007493082.1 or WP_043727607.1

12. 2-acyl-glycerophospho-glycerol acyltransferase (n-C16:1) (2AGPGAT161)
   2-Acyl-sn-glycero-3-phosphoglycerol (n-C16:1) + ATP + Hexadecenoate (n-C16:1) → AMP + Phosphatidylglycerol (dihexadec-9-enoyl, n-C16:1) + Diphosphate  (cytosol)
   Genes: WP_007493082.1 or WP_043727607.1

13. 2-acyl-glycerophospho-glycerol acyltransferase (n-C18:0) (2AGPGAT180)
   2-Acyl-sn-glycero-3-phosphoglycerol (n-C18:0) + ATP + Octadecanoate (n-C18:0) → AMP + Phosphatidylglycerol (dioctadecanoyl, n-C18:0) + Diphosphate  (cytosol)
   Genes: WP_007493082.1 or WP_043727607.1

14. 2-acyl-glycerophospho-glycerol acyltransferase (n-C18:1) (2AGPGAT181)
   2-Acyl-sn-glycero-3-phosphoglycerol (n-C18:1) + ATP + Octadecenoate (n-C18:1) → AMP + Phosphatidylglycerol (dioctadec-11-enoyl, n-C18:1) + Diphosphate  (cytosol)
   Genes: WP_007493082.1 or WP_043727607.1

15. Diacylglycerol kinase (n-C14:1) (DAGK141)
   1,2-Diacyl-sn-glycerol (ditetradec-7-enoyl, n-C14:1) + ATP → ADP + H+ + 1,2-ditetradec-7-enoyl-sn-glycerol 3-phosphate  (cytosol)
   Genes: WP_007491231.1

16. CDP-diacylglycerol synthetase (n-C14:1) (DASYN141), EC 2.7.7.41
   CTP + H+ + 1,2-ditetradec-7-enoyl-sn-glycerol 3-phosphate → CDP-1,2-ditetradec-7-enoylglycerol + Diphosphate  (cytosol)

17. Phosphatidylglycerol synthase (n-C14:1) (PGSA141)
   CDP-1,2-ditetradec-7-enoylglycerol + Glycerol 3-phosphate → CMP + H+ + Phosphatidylglycerophosphate (ditetradec-7-enoyl, n-C14:1)  (cytosol)

18. Diacylglycerol kinase (n-C16:0) (DAGK160), EC 2.7.1.107
   1,2-Diacyl-sn-glycerol (dihexadecanoyl, n-C16:0) + ATP → ADP + H+ + 1,2-dihexadecanoyl-sn-glycerol 3-phosphate  (cytosol)
   Genes: WP_007491231.1 or WP_007495745.1

19. CDP-diacylglycerol synthetase (n-C16:0) (DASYN160), EC 2.7.7.41
   CTP + H+ + 1,2-dihexadecanoyl-sn-glycerol 3-phosphate → CDP-1,2-dihexadecanoylglycerol + Diphosphate  (cytosol)
   Genes: WP_043729325.1

20. Phosphatidylglycerol synthase (n-C16:0) (PGSA160), EC 2.7.8.5
   CDP-1,2-dihexadecanoylglycerol + Glycerol 3-phosphate → CMP + H+ + Phosphatidylglycerophosphate (dihexadecanoyl, n-C16:0)  (cytosol)
   Genes: WP_007491688.1 or WP_007501505.1

21. Diacylglycerol kinase (n-C16:1) (DAGK161)
   1,2-Diacyl-sn-glycerol (dihexadec-9-enoyl, n-C16:1) + ATP → ADP + H+ + 1,2-dihexadec-9-enoyl-sn-glycerol 3-phosphate  (cytosol)
   Genes: WP_007491231.1

22. CDP-diacylglycerol synthetase (n-C16:1) (DASYN161), EC 2.7.7.41
   CTP + H+ + 1,2-dihexadec-9-enoyl-sn-glycerol 3-phosphate → CDP-1,2-dihexadec-9-enoylglycerol + Diphosphate  (cytosol)

23. Phosphatidylglycerol synthase (n-C16:1) (PGSA161), EC 2.7.8.5
   CDP-1,2-dihexadec-9-enoylglycerol + Glycerol 3-phosphate → CMP + H+ + Phosphatidylglycerophosphate (dihexadec-9-enoyl, n-C16:1)  (cytosol)

24. Glycerophosphodiester phosphodiesterase (Glycerophosphocholine) (GPDDA1), EC 3.1.4.46
   Sn-Glycero-3-phosphocholine + H2O → Choline + Glycerol 3-phosphate + H+  (cytosol)
   Genes: WP_007492344.1 or WP_043729303.1

25. Glycerol-3-phosphate acyltransferase (C12:0) (G3PAT120), EC 2.3.1.15
   Dodecanoyl-ACP (n-C12:0ACP) + Glycerol 3-phosphate → 1-dodecanoyl-sn-glycerol 3-phosphate + Acyl carrier protein  (cytosol)

26. 1-tetradecanoyl-sn-glycerol 3-phosphate O-acyltransferase (n-C12:0) (AGPAT120), EC 2.3.1.51
   1-dodecanoyl-sn-glycerol 3-phosphate + Dodecanoyl-ACP (n-C12:0ACP) → Acyl carrier protein + 1,2-didodecanoyl-sn-glycerol 3-phosphate  (cytosol)
   Genes: WP_007504320.1

27. Phosphatidate phosphatase (n-C12:0) (PAPA120)
   H2O + 1,2-didodecanoyl-sn-glycerol 3-phosphate → 1,2-Diacyl-sn-glycerol (didodecanoyl, n-C12:0) + Phosphate  (cytosol)

28. Diacylglycerol kinase (n-C12:0) (DAGK120)
   1,2-Diacyl-sn-glycerol (didodecanoyl, n-C12:0) + ATP → ADP + H+ + 1,2-didodecanoyl-sn-glycerol 3-phosphate  (cytosol)
   Genes: WP_007491231.1

29. Glycerol-3-phosphate acyltransferase (C14:0) (G3PAT140), EC 2.3.1.15
   Glycerol 3-phosphate + Myristoyl-ACP (n-C14:0ACP) → 1-tetradecanoyl-sn-glycerol 3-phosphate + Acyl carrier protein  (cytosol)

30. 1-tetradecanoyl-sn-glycerol 3-phosphate O-acyltransferase (n-C14:0) (AGPAT140), EC 2.3.1.51
   1-tetradecanoyl-sn-glycerol 3-phosphate + Myristoyl-ACP (n-C14:0ACP) → Acyl carrier protein + 1,2-ditetradecanoyl-sn-glycerol 3-phosphate  (cytosol)
   Genes: WP_007504320.1

31. Phosphatidate phosphatase (n-C14:0) (PAPA140)
   H2O + 1,2-ditetradecanoyl-sn-glycerol 3-phosphate → 1,2-Diacyl-sn-glycerol (ditetradecanoyl, n-C14:0) + Phosphate  (cytosol)

32. Diacylglycerol kinase (n-C14:0) (DAGK140)
   1,2-Diacyl-sn-glycerol (ditetradecanoyl, n-C14:0) + ATP → ADP + H+ + 1,2-ditetradecanoyl-sn-glycerol 3-phosphate  (cytosol)
   Genes: WP_007491231.1

33. Glycerol-3-phosphate acyltransferase (C14:1) (G3PAT141), EC 2.3.1.15
   Glycerol 3-phosphate + Cis-tetradec-7-enoyl-[acyl-carrier protein] (n-C14:1) → 1-tetradec-7-enoyl-sn-glycerol 3-phosphate + Acyl carrier protein  (cytosol)

34. 1-tetradec-7-enoyl-sn-glycerol 3-phosphate O-acyltransferase (n-C14:1) (AGPAT141), EC 2.3.1.51
   1-tetradec-7-enoyl-sn-glycerol 3-phosphate + Cis-tetradec-7-enoyl-[acyl-carrier protein] (n-C14:1) → Acyl carrier protein + 1,2-ditetradec-7-enoyl-sn-glycerol 3-phosphate  (cytosol)
   Genes: WP_007504320.1

35. Glycerol-3-phosphate acyltransferase (C16:0) (G3PAT160), EC 2.3.1.15
   Glycerol 3-phosphate + Palmitoyl-ACP (n-C16:0ACP) → 1-hexadecanoyl-sn-glycerol 3-phosphate + Acyl carrier protein  (cytosol)

36. 1-hexadecanoyl-sn-glycerol 3-phosphate O-acyltransferase (n-C16:0) (AGPAT160), EC 2.3.1.51
   1-hexadecanoyl-sn-glycerol 3-phosphate + Palmitoyl-ACP (n-C16:0ACP) → Acyl carrier protein + 1,2-dihexadecanoyl-sn-glycerol 3-phosphate  (cytosol)
   Genes: WP_007496091.1 or WP_007499336.1 or WP_007504320.1

37. Glycerol-3-phosphate acyltransferase (C16:1) (G3PAT161), EC 2.3.1.15
   Glycerol 3-phosphate + Cis-hexadec-9-enoyl-[acyl-carrier protein] (n-C16:1) → 1-hexadec-9-enoyl-sn-glycerol 3-phosphate + Acyl carrier protein  (cytosol)

38. 1-hexadec-7-enoyl-sn-glycerol 3-phosphate O-acyltransferase (n-C16:1) (AGPAT161), EC 2.3.1.51
   1-hexadec-9-enoyl-sn-glycerol 3-phosphate + Cis-hexadec-9-enoyl-[acyl-carrier protein] (n-C16:1) → Acyl carrier protein + 1,2-dihexadec-9-enoyl-sn-glycerol 3-phosphate  (cytosol)
   Genes: WP_007496091.1 or WP_007504320.1

39. Glycerol-3-phosphate acyltransferase (C18:0) (G3PAT180), EC 2.3.1.15
   Glycerol 3-phosphate + Octadecanoyl-ACP (n-C18:0ACP) → 1-octadecanoyl-sn-glycerol 3-phosphate + Acyl carrier protein  (cytosol)

40. 1-octadecanoyl-sn-glycerol 3-phosphate O-acyltransferase (n-C18:0) (AGPAT180), EC 2.3.1.51
   1-octadecanoyl-sn-glycerol 3-phosphate + Octadecanoyl-ACP (n-C18:0ACP) → Acyl carrier protein + 1,2-dioctadecanoyl-sn-glycerol 3-phosphate  (cytosol)
   Genes: WP_007496091.1 or WP_007504320.1

41. Phosphatidate phosphatase (n-C18:0) (PAPA180)
   H2O + 1,2-dioctadecanoyl-sn-glycerol 3-phosphate → 1,2-Diacyl-sn-glycerol (dioctadecanoyl, n-C18:0) + Phosphate  (cytosol)

42. Diacylglycerol kinase (n-C18:0) (DAGK180)
   1,2-Diacyl-sn-glycerol (dioctadecanoyl, n-C18:0) + ATP → ADP + H+ + 1,2-dioctadecanoyl-sn-glycerol 3-phosphate  (cytosol)
   Genes: WP_007491231.1

43. Glycerol-3-phosphate acyltransferase (C18:1) (G3PAT181), EC 2.3.1.15
   Glycerol 3-phosphate + Cis-octadec-11-enoyl-[acyl-carrier protein] (n-C18:1) → 1-octadec-11-enoyl-sn-glycerol 3-phosphate + Acyl carrier protein  (cytosol)

44. 1-octadec-7-enoyl-sn-glycerol 3-phosphate O-acyltransferase (n-C18:1) (AGPAT181), EC 2.3.1.51
   1-octadec-11-enoyl-sn-glycerol 3-phosphate + Cis-octadec-11-enoyl-[acyl-carrier protein] (n-C18:1) → Acyl carrier protein + 1,2-dioctadec-11-enoyl-sn-glycerol 3-phosphate  (cytosol)
   Genes: WP_007496091.1 or WP_007504320.1

45. Phosphatidate phosphatase (n-C18:1) (PAPA181)
   H2O + 1,2-dioctadec-11-enoyl-sn-glycerol 3-phosphate → 1,2-Diacyl-sn-glycerol (dioctadec-11-enoyl, n-C18:1) + Phosphate  (cytosol)

46. Diacylglycerol kinase (n-C18:1) (DAGK181)
   1,2-Diacyl-sn-glycerol (dioctadec-11-enoyl, n-C18:1) + ATP → ADP + H+ + 1,2-dioctadec-11-enoyl-sn-glycerol 3-phosphate  (cytosol)
   Genes: WP_007491231.1

47. Glycerol-3-phosphate dehydrogenase (NAD) (G3PD1), EC 1.1.1.94
   Glycerol 3-phosphate + NAD+ ⇌ Dihydroxyacetone phosphate + H+ + NADH  (cytosol)
   Genes: WP_007493427.1 or WP_007499636.1 or WP_007499961.1 or WP_043733257.1

48. Glycerophosphodiester phosphodiesterase (Glycerophosphoethanolamine) (GPDDA2), EC 3.1.4.46
   Sn-Glycero-3-phosphoethanolamine + H2O → Ethanolamine + Glycerol 3-phosphate + H+  (cytosol)
   Genes: WP_007491363.1 or WP_007492344.1 or WP_007496573.1 or WP_043729303.1 or WP_043734170.1

49. Glycerophosphodiester phosphodiesterase (Glycerophosphoglycerol) (GPDDA4), EC 3.1.4.46
   Glycerophosphoglycerol + H2O → Glycerol + Glycerol 3-phosphate + H+  (cytosol)
   Genes: WP_007492344.1

50. Phosphatidate phosphatase (periplasmic, n-C16:0) (PAPA160pp), EC 3.1.3.4
   H2O + 1,2-dihexadecanoyl-sn-glycerol 3-phosphate → 1,2-Diacyl-sn-glycerol (dihexadecanoyl, n-C16:0) + Phosphate  (periplasm)

51. Phosphatidylglycerol phosphate phosphatase (periplasm, n-C14:1) (PGPP141pp)
   H2O + Phosphatidylglycerophosphate (ditetradec-7-enoyl, n-C14:1) → Phosphatidylglycerol (ditetradec-7-enoyl, n-C14:1) + Phosphate  (periplasm)

52. Cardiolipin synthase (periplasmic, n-C14:1) (CLPNS141pp)
   2 Phosphatidylglycerol (ditetradec-7-enoyl, n-C14:1) ⇌ Cardiolipin (tetratetradec-7-enoyl, n-C14:1) + Glycerol  (periplasm)
   Genes: WP_007505860.1

53. Cardiolipin hydrolase (periplasm, n-C14:1) (CLPNH141pp)
   Cardiolipin (tetratetradec-7-enoyl, n-C14:1) + H2O → H+ + 1,2-ditetradec-7-enoyl-sn-glycerol 3-phosphate + Phosphatidylglycerol (ditetradec-7-enoyl, n-C14:1)  (periplasm)

54. Phosphatidate phosphatase (periplasmic, n-C14:1) (PAPA141pp)
   H2O + 1,2-ditetradec-7-enoyl-sn-glycerol 3-phosphate → 1,2-Diacyl-sn-glycerol (ditetradec-7-enoyl, n-C14:1) + Phosphate  (periplasm)

55. Phospholipase A2 (phosphatidate, n-C14:1) (periplasm) (PLIPA2A141pp), EC 3.1.1.4
   H2O + 1,2-ditetradec-7-enoyl-sn-glycerol 3-phosphate → 1-tetradec-7-enoyl-sn-glycerol 3-phosphate + H+ + Tetradecenoate (n-C14:1)  (periplasm)

56. Lysophospholipase L1 (2-acylglycerophosphotidate, n-C14:1) (periplasm) (LPLIPAL1A141pp), EC 3.1.1.5
   1-tetradec-7-enoyl-sn-glycerol 3-phosphate + H2O → Glycerol 3-phosphate + H+ + Tetradecenoate (n-C14:1)  (periplasm)

57. Phospholipase A1 (phosphatidylglycerol, n-C14:1) (periplasm) (PLIPA1G141pp)
   H2O + Phosphatidylglycerol (ditetradec-7-enoyl, n-C14:1) → 2-Acyl-sn-glycero-3-phosphoglycerol (n-C14:1) + H+ + Tetradecenoate (n-C14:1)  (periplasm)

58. Cardiolipin synthase (periplasmic, n-C16:1) (CLPNS161pp)
   2 Phosphatidylglycerol (dihexadec-9-enoyl, n-C16:1) ⇌ Cardiolipin (tetrahexadec-9-enoyl, n-C16:1) + Glycerol  (periplasm)
   Genes: WP_007505860.1

59. Cardiolipin hydrolase (periplasm, n-C16:1) (CLPNH161pp)
   Cardiolipin (tetrahexadec-9-enoyl, n-C16:1) + H2O → H+ + 1,2-dihexadec-9-enoyl-sn-glycerol 3-phosphate + Phosphatidylglycerol (dihexadec-9-enoyl, n-C16:1)  (periplasm)

60. Phosphatidate phosphatase (periplasmic, n-C16:1) (PAPA161pp)
   H2O + 1,2-dihexadec-9-enoyl-sn-glycerol 3-phosphate → 1,2-Diacyl-sn-glycerol (dihexadec-9-enoyl, n-C16:1) + Phosphate  (periplasm)

61. Phospholipase A2 (phosphatidate, n-C16:1) (periplasm) (PLIPA2A161pp)
   H2O + 1,2-dihexadec-9-enoyl-sn-glycerol 3-phosphate → 1-hexadec-9-enoyl-sn-glycerol 3-phosphate + H+ + Hexadecenoate (n-C16:1)  (periplasm)

62. Lysophospholipase L1 (2-acylglycerophosphotidate, n-C16:1) (periplasm) (LPLIPAL1A161pp)
   1-hexadec-9-enoyl-sn-glycerol 3-phosphate + H2O → Glycerol 3-phosphate + H+ + Hexadecenoate (n-C16:1)  (periplasm)

63. Phospholipase A1 (phosphatidylglycerol, n-C16:1) (periplasm) (PLIPA1G161pp)
   H2O + Phosphatidylglycerol (dihexadec-9-enoyl, n-C16:1) → 2-Acyl-sn-glycero-3-phosphoglycerol (n-C16:1) + H+ + Hexadecenoate (n-C16:1)  (periplasm)

64. Phosphatidylglycerol phosphate phosphatase (periplasm, n-C16:0) (PGPP160pp), EC 3.1.3.27
   H2O + Phosphatidylglycerophosphate (dihexadecanoyl, n-C16:0) → Phosphatidylglycerol (dihexadecanoyl, n-C16:0) + Phosphate  (periplasm)

65. Phospholipase A1 (phosphatidylglycerol, n-C16:0) (periplasm) (PLIPA1G160pp)
   H2O + Phosphatidylglycerol (dihexadecanoyl, n-C16:0) → 2-Acyl-sn-glycero-3-phosphoglycerol (n-C16:0) + H+ + Hexadecanoate (n-C16:0)  (periplasm)

66. Phospholipase A2 (phosphatidylglycerol, n-C16:0) (periplasm) (PLIPA2G160pp)
   H2O + Phosphatidylglycerol (dihexadecanoyl, n-C16:0) → 1-Acyl-sn-glycero-3-phosphoglycerol (n-C16:0) + H+ + Hexadecanoate (n-C16:0)  (periplasm)

67. Lysophospholipase L1 (2-acylglycerophosphoglycerol, n-C16:0) (periplasm) (LPLIPAL1G160pp)
   1-Acyl-sn-glycero-3-phosphoglycerol (n-C16:0) + H2O → Glycerophosphoglycerol + H+ + Hexadecanoate (n-C16:0)  (periplasm)

68. Phosphatidylglycerol phosphate phosphatase (periplasm, n-C16:1) (PGPP161pp), EC 3.1.3.27
   H2O + Phosphatidylglycerophosphate (dihexadec-9-enoyl, n-C16:1) → Phosphatidylglycerol (dihexadec-9-enoyl, n-C16:1) + Phosphate  (periplasm)

69. Phospholipase A1 (phosphatidylethanolamine, n-C12:0) (periplasm) (PLIPA1E120pp)
   H2O + Phosphatidylethanolamine (didodecanoyl, n-C12:0) → 2-Acyl-sn-glycero-3-phosphoethanolamine (n-C12:0) + Dodecanoate (n-C12:0) + H+  (periplasm)

70. Phospholipase A1 (phosphatidylethanolamine, n-C14:0) (periplasm) (PLIPA1E140pp)
   H2O + Phosphatidylethanolamine (ditetradecanoyl, n-C14:0) → 2-Acyl-sn-glycero-3-phosphoethanolamine (n-C14:0) + H+ + Tetradecanoate (n-C14:0)  (periplasm)

71. Phospholipase A1 (phosphatidylethanolamine, n-C14:1) (periplasm) (PLIPA1E141pp)
   H2O + Phosphatidylethanolamine (ditetradec-7-enoyl, n-C14:1) → 2-Acyl-sn-glycero-3-phosphoethanolamine (n-C14:1) + H+ + Tetradecenoate (n-C14:1)  (periplasm)

72. Phospholipase A1 (phosphatidylethanolamine, n-C16:0) (periplasm) (PLIPA1E160pp), EC 3.1.1.32
   H2O + Phosphatidylethanolamine (dihexadecanoyl, n-C16:0) → 2-Acyl-sn-glycero-3-phosphoethanolamine (n-C16:0) + H+ + Hexadecanoate (n-C16:0)  (periplasm)

73. Phospholipase A1 (phosphatidylethanolamine, n-C16:1) (periplasm) (PLIPA1E161pp)
   H2O + Phosphatidylethanolamine (dihexadec-9enoyl, n-C16:1) → 2-Acyl-sn-glycero-3-phosphoethanolamine (n-C16:1) + H+ + Hexadecenoate (n-C16:1)  (periplasm)

74. Phospholipase A1 (phosphatidylethanolamine, n-C18:0) (periplasm) (PLIPA1E180pp), EC 3.1.1.32
   H2O + Phosphatidylethanolamine (dioctadecanoyl, n-C18:0) → 2-Acyl-sn-glycero-3-phosphoethanolamine (n-C18:0) + H+ + Octadecanoate (n-C18:0)  (periplasm)

75. Phospholipase A1 (phosphatidylethanolamine, n-C18:1) (periplasm) (PLIPA1E181pp)
   H2O + Phosphatidylethanolamine (dioctadec-11-enoyl, n-C18:1) → 2-Acyl-sn-glycero-3-phosphoethanolamine (n-C18:1) + H+ + Octadecenoate (n-C18:1)  (periplasm)

76. Phospholipase A1 (phosphatidylglycerol, n-C12:0) (periplasm) (PLIPA1G120pp)
   H2O + Phosphatidylglycerol (didodecanoyl, n-C12:0) → 2-Acyl-sn-glycero-3-phosphoglycerol (n-C12:0) + Dodecanoate (n-C12:0) + H+  (periplasm)

77. Phospholipase A1 (phosphatidylglycerol, n-C14:0) (periplasm) (PLIPA1G140pp)
   H2O + Phosphatidylglycerol (ditetradecanoyl, n-C14:0) → 2-Acyl-sn-glycero-3-phosphoglycerol (n-C14:0) + H+ + Tetradecanoate (n-C14:0)  (periplasm)

78. Phospholipase A1 (phosphatidylglycerol, n-C18:0) (periplasm) (PLIPA1G180pp)
   H2O + Phosphatidylglycerol (dioctadecanoyl, n-C18:0) → 2-Acyl-sn-glycero-3-phosphoglycerol (n-C18:0) + H+ + Octadecanoate (n-C18:0)  (periplasm)

79. Phospholipase A1 (phosphatidylglycerol, n-C18:1) (periplasm) (PLIPA1G181pp)
   H2O + Phosphatidylglycerol (dioctadec-11-enoyl, n-C18:1) → 2-Acyl-sn-glycero-3-phosphoglycerol (n-C18:1) + H+ + Octadecenoate (n-C18:1)  (periplasm)

80. Phospholipase A2 (phosphatidate, n-C12:0) (periplasm) (PLIPA2A120pp), EC 3.1.1.4
   H2O + 1,2-didodecanoyl-sn-glycerol 3-phosphate → 1-dodecanoyl-sn-glycerol 3-phosphate + Dodecanoate (n-C12:0) + H+  (periplasm)

81. Lysophospholipase L1 (2-acylglycerophosphotidate, n-C12:0) (periplasm) (LPLIPAL1A120pp), EC 3.1.1.5
   1-dodecanoyl-sn-glycerol 3-phosphate + H2O → Dodecanoate (n-C12:0) + Glycerol 3-phosphate + H+  (periplasm)

82. Phospholipase A2 (phosphatidate, n-C14:0) (periplasm) (PLIPA2A140pp), EC 3.1.1.4
   H2O + 1,2-ditetradecanoyl-sn-glycerol 3-phosphate → 1-tetradecanoyl-sn-glycerol 3-phosphate + H+ + Tetradecanoate (n-C14:0)  (periplasm)

83. Lysophospholipase L1 (2-acylglycerophosphotidate, n-C14:0) (periplasm) (LPLIPAL1A140pp), EC 3.1.1.5
   1-tetradecanoyl-sn-glycerol 3-phosphate + H2O → Glycerol 3-phosphate + H+ + Tetradecanoate (n-C14:0)  (periplasm)

84. Phospholipase A2 (phosphatidate, n-C18:0) (periplasm) (PLIPA2A180pp), EC 3.1.1.4
   H2O + 1,2-dioctadecanoyl-sn-glycerol 3-phosphate → 1-octadecanoyl-sn-glycerol 3-phosphate + H+ + Octadecanoate (n-C18:0)  (periplasm)

85. Lysophospholipase L1 (2-acylglycerophosphotidate, n-C18:0) (periplasm) (LPLIPAL1A180pp), EC 3.1.1.5
   1-octadecanoyl-sn-glycerol 3-phosphate + H2O → Glycerol 3-phosphate + H+ + Octadecanoate (n-C18:0)  (periplasm)

86. Phospholipase A2 (phosphatidate, n-C18:1) (periplasm) (PLIPA2A181pp)
   H2O + 1,2-dioctadec-11-enoyl-sn-glycerol 3-phosphate → 1-octadec-11-enoyl-sn-glycerol 3-phosphate + H+ + Octadecenoate (n-C18:1)  (periplasm)

87. Lysophospholipase L1 (2-acylglycerophosphotidate, n-C18:1) (periplasm) (LPLIPAL1A181pp)
   1-octadec-11-enoyl-sn-glycerol 3-phosphate + H2O → Glycerol 3-phosphate + H+ + Octadecenoate (n-C18:1)  (periplasm)

Genes: WP_007493082.1, WP_043727607.1, WP_007504320.1, WP_007496091.1, WP_007499336.1, WP_007505860.1, WP_007491231.1, WP_007495745.1, WP_043729325.1, WP_007493427.1, WP_007499636.1, WP_007499961.1, WP_043733257.1, WP_007492344.1, WP_043729303.1, WP_007491363.1, WP_007496573.1, WP_043734170.1, WP_007491688.1, WP_007501505.1